# Flavobacterium psychrophilum 990512-1/2A

Carbohydrate-active enzymes of this genome, by CAZy family (locus or protein name [GenBank protein]).
Taxonomy ID: 96345
Lineage: cellular organisms; Bacteria; Pseudomonadati; FCB group; Bacteroidota/Chlorobiota group; Bacteroidota; Flavobacteriia; Flavobacteriales; Flavobacteriaceae; Flavobacterium
Glycoside Hydrolases (GH) in 9 proteins; GlycosylTransferases (GT) in 51 proteins; Carbohydrate Esterases (CE) in 4 proteins; Carbohydrate-Binding Modules (CBM) in 6 proteins

GH3 (1): H0I43_04230 [QRE19415.1]
GH5 (1): H0I43_05350 [QRE19612.1]
GH13 (1): H0I43_01590 [QRE18930.1]
GH23 (1): H0I43_08040 [QRE17841.1]
GH23+CBM50+CBM50+CBM50+CBM50 (1): H0I43_00150 [QRE18668.1]
GH25 (1): H0I43_10170 [QRE18230.1]
GH73 (1): H0I43_07485 [QRE17735.1]
GH73+CBM50 (1): H0I43_10005 [QRE18198.1]
GH171 (1): H0I43_10920 [QRE18361.1]
GT2 (23): H0I43_11235 [QRE18420.1]; H0I43_06140 [QRE17478.1]; H0I43_06160 [QRE17482.1]; H0I43_01100 [QRE18844.1]; H0I43_10285 [QRE18249.1]; H0I43_10810 [QRE18346.1]; H0I43_03375 [QRE19253.1]; H0I43_06130 [QRE17476.1]; H0I43_01820 [QRE18973.1]; H0I43_10385 [QRE18265.1]; H0I43_07120 [QRE17665.1]; H0I43_10805 [QRE18345.1]; H0I43_10235 [QRE18240.1]; H0I43_07275 [QRE17694.1]; H0I43_06180 [QRE17486.1]; H0I43_07270 [QRE17693.1]; H0I43_05365 [QRE19615.1]; H0I43_10300 (fragment) [QRE18252.1]; H0I43_10230 [QRE18239.1]; H0I43_04770 [QRE19501.1]; H0I43_12360 [QRE18626.1]; H0I43_10280 [QRE18248.1]; H0I43_00855 [QRE18796.1]
GT4 (10): H0I43_07955 [QRE17825.1]; H0I43_10290 [QRE18250.1]; H0I43_10240 [QRE18241.1]; H0I43_07285 [QRE17696.1]; H0I43_10210 [QRE18235.1]; H0I43_04250 (BshA) [QRE19418.1]; H0I43_10215 [QRE18236.1]; H0I43_06165 [QRE17483.1]; H0I43_10360 [QRE18261.1]; H0I43_06125 [QRE17475.1]
GT5 (1): H0I43_00590 (fragment) [QRE18749.1]
GT9 (1): H0I43_12325 [QRE19846.1]
GT19 (1): H0I43_11605 (LpxB) [QRE18491.1]
GT28 (1): H0I43_08255 (MurG) [QRE17881.1]
GT30 (1): H0I43_09355 [QRE18078.1]
GT51 (4): H0I43_00180 [QRE18673.1]; H0I43_11120 (PbpC) [QRE18400.1]; H0I43_00545 [QRE18740.1]; H0I43_11705 (MtgA) [QRE18506.1]
GT119 (2): H0I43_12075 [QRE18576.1]; H0I43_08260 [QRE17882.1]
GTnc (7): H0I43_02405 [QRE19082.1]; H0I43_10270 [QRE18246.1]; H0I43_09550 [QRE18114.1]; H0I43_04155 (fragment) [QRE19769.1]; H0I43_05345 [QRE19611.1]; H0I43_06960 [QRE17635.1]; H0I43_07290 [QRE17697.1]
CE4 (2): H0I43_11265 [QRE18426.1]; H0I43_01530 [QRE18922.1]
CE11 (1): H0I43_05160 [QRE19576.1]
CE14 (1): H0I43_03715 (Bshb1) [QRE19316.1]
CBM50 (1): H0I43_10710 (LysM) [QRE18328.1]
CBM50+CBM50+CBM50 (2): H0I43_07440 [QRE17726.1]; H0I43_10070 [QRE18210.1]
CBM50+CBM50+CBM50+CBM50 (1): H0I43_07445 [QRE17727.1]